Citric Acid Cycle in Thermaerobacter subterraneus DSM 13965
Subsystem of EMBL GEMs Thermaerobacter subterraneus DSM 13965, a genome-scale metabolic model of Thermaerobacter subterraneus DSM 13965. It holds 12 reactions and 15 genes.
The model file names no subsystems; reactions are grouped by the subsystem or pathway that their identifiers have in BiGG, VMH, KEGG or MetaCyc, so a group may be only a fragment of its pathway.

1. Fumarate reductase
   Fumarate + Menaquinol 8 => Menaquinone 8 + Succinate  (cytosol)
   Genes: WP_006902675.1 and WP_006902677.1 and WP_006902678.1 and WP_083855408.1

2. Succinyl-CoA synthetase (ADP-forming), EC 6.2.1.5
   ATP + Coenzyme A + Succinate <=> ADP + Phosphate + Succinyl-CoA  (cytosol)
   Genes: WP_006903882.1 and WP_006903883.1

3. Fumarate reductase, EC 1.3.99.1
   2-Demethylmenaquinol 8 + Fumarate => 2-Demethylmenaquinone 8 + Succinate  (cytosol)
   Genes: WP_006902675.1 and WP_006902677.1 and WP_006902678.1 and WP_083855408.1

4. Fumarase, EC 4.2.1.2
   Fumarate + H2O <=> L-Malate  (cytosol)
   Genes: WP_006903478.1

5. Malate dehydrogenase, EC 1.1.1.37
   L-Malate + Nicotinamide adenine dinucleotide <=> H+ + Nicotinamide adenine dinucleotide - reduced + Oxaloacetate  (cytosol)
   Genes: WP_006903374.1 or WP_006903554.1 or WP_006903880.1

6. Citrate synthase, EC 2.3.3.3
   Acetyl-CoA + H2O + Oxaloacetate => Citrate + Coenzyme A + H+  (cytosol)
   Genes: WP_006903846.1

7. Aconitase, EC 4.2.1.3
   Citrate <=> Isocitrate  (cytosol)
   Genes: WP_006903443.1

8. Aconitase (half-reaction B, Isocitrate hydro-lyase), EC 4.2.1.3
   Cis-Aconitate + H2O <=> Isocitrate  (cytosol)
   Genes: WP_006903443.1

9. Aconitase (half-reaction A, Citrate hydro-lyase), EC 4.2.1.3
   Citrate <=> Cis-Aconitate + H2O  (cytosol)
   Genes: WP_006903443.1

10. Ferredoxin oxidoreductase
   2-Oxoglutarate + Coenzyme A + Ferredoxin (oxidized form 4:2) => CO2 + H+ + Succinyl-CoA + Ferredoxin (reduced form 4:2)  (cytosol)
   Genes: WP_006903633.1 and WP_006903634.1

11. 2 oxoglutarate decarboxylase, EC 4.1.1.71
   2-Oxoglutarate + H+ => CO2 + Succinic semialdehyde  (cytosol)
   Genes: WP_006903511.1

12. Succinate dehydrogenase, EC 1.3.5.1
   Flavin adenine dinucleotide reduced + Fumarate => Flavin adenine dinucleotide oxidized + Succinate  (cytosol)
   Genes: WP_006902675.1 and WP_006902677.1 and WP_006902678.1 and WP_083855408.1

Genes: WP_006903443.1, WP_006903846.1, WP_006902675.1, WP_006902677.1, WP_006902678.1, WP_083855408.1, WP_006903478.1, WP_006903374.1, WP_006903554.1, WP_006903880.1, WP_006903633.1, WP_006903634.1, WP_006903511.1, WP_006903882.1, WP_006903883.1